One subsystem of 16bestgem Undaria pinnatifida, a genome-scale metabolic model of Undaria pinnatifida: 3 reactions and 3 genes.

1. Chorismate pyruvatemutase
   chorismate ⇌ prephenate  (cytosol)
   Genes: UNPIN0118CG0190

2. L-Aspartate:2-oxoglutarate aminotransferase
   L-arogenate + oxaloacetate ⇌ prephenate + L-aspartate  (cytosol)
   Genes: (UNPIN0046CG0300) or (UNPIN0213CG0260)

3. L-arogenate:2-oxoglutarate aminotransferase
   L-arogenate + 2-oxoglutarate ⇌ prephenate + L-glutamate  (cytosol)
   Genes: (UNPIN0046CG0300) or (UNPIN0213CG0260)

Genes: UNPIN0118CG0190, UNPIN0046CG0300, UNPIN0213CG0260

Subsystem: L-tyrosine biosynthesis III